Spermidine biosynthesis in Rhizomicrobium palustre

Class: Amine and polyamine biosynthesis. Proteins placed by automatic annotation (unreviewed entries).

Sub-pathway: spermidine from putrescine
Step 1 of 1: spermidine synthase (EC 2.5.1.16). Genes: speE (FHS83_002167, A0A846N025)
  S-adenosyl 3-(methylsulfanyl)propylamine + putrescine = S-methyl-5'-thioadenosine + spermidine + H(+) [RHEA:12721]
